Glycolysis/gluconeogenesis in Bacteroides uniformis ERR2221261
Subsystem of AGORA2 Bacteroides uniformis ERR2221261, a genome-scale metabolic model of Bacteroides uniformis ERR2221261, version 2.01. It holds 23 reactions and 28 genes.

1. Acetyl Coenzyme A Synthetase (ACS), EC 6.2.1.1
   Acetate + ATP + CoA => Acetyl-CoA + AMP + Diphosphate  (cytosol)

2. alcohol dehydrogenase (ethanol) (ALCD2x), EC 1.1.1.1, 1.1.1.71
   Ethanol + NAD+ <=> Acetaldehyde + H+ + NADH  (cytosol)
   Genes: ERR2221261.contigs.RAST.CDS.670

3. Enolase (ENO), EC 4.2.1.11
   D-Glycerate 2-phosphate <=> H2O + Phosphoenolpyruvate  (cytosol)
   Genes: ERR2221261.contigs.RAST.CDS.3394 or ERR2221261.contigs.RAST.CDS.2034

4. Pyruvate Kinase (PYK), EC 2.7.1.40
   ADP + H+ + Phosphoenolpyruvate => ATP + Pyruvate  (cytosol)
   Genes: ERR2221261.contigs.RAST.CDS.3815

5. Pyruvate,phosphate dikinase. (PPDK), EC 2.7.9.1
   ATP + phosphate + Pyruvate => AMP + H+ + Phosphoenolpyruvate + Diphosphate  (cytosol)
   Genes: ERR2221261.contigs.RAST.CDS.1851

6. phosphoenolpyruvate synthase (PPS), EC 2.7.9.2
   ATP + H2O + Pyruvate => AMP + 2 H+ + Phosphoenolpyruvate + phosphate  (cytosol)
   Genes: ERR2221261.contigs.RAST.CDS.2800

7. aldose 1-epimerase (glucose), reversible (GALM1r), EC 5.1.3.3
   beta D-glucose <=> D-glucose  (cytosol)
   Genes: ERR2221261.contigs.RAST.CDS.3271 or ERR2221261.contigs.RAST.CDS.3614 or ERR2221261.contigs.RAST.CDS.3847 or ERR2221261.contigs.RAST.CDS.3275

8. Hexokinase (D-Glucose:ATP) (HEX1), EC 2.7.1.1, 2.7.1.2
   ATP + D-glucose => ADP + D-Glucose 6-phosphate + H+  (cytosol)
   Genes: ERR2221261.contigs.RAST.CDS.3856 or ERR2221261.contigs.RAST.CDS.1062 or ERR2221261.contigs.RAST.CDS.4167

9. alpha-D-Glucose 6-phosphate ketol-isomerase (G6PI), EC 5.3.1.9
   D-Glucose 6-phosphate <=> beta-D-glucose 6-phosphate  (cytosol)
   Genes: ERR2221261.contigs.RAST.CDS.2883

10. beta-D-Glucose 6-phosphate ketol-isomerase (G6PI3), EC 5.3.1.9
   beta-D-glucose 6-phosphate <=> D-Fructose 6-phosphate  (cytosol)
   Genes: ERR2221261.contigs.RAST.CDS.2883

11. Phosphofructokinase (PFK), EC 2.7.1.11
   ATP + D-Fructose 6-phosphate => ADP + D-Fructose 1,6-bisphosphate + H+  (cytosol)
   Genes: ERR2221261.contigs.RAST.CDS.3536 or ERR2221261.contigs.RAST.CDS.2849

12. Fructose-Bisphosphate Aldolase (FBA), EC 4.1.2.13
   D-Fructose 1,6-bisphosphate <=> Dihydroxyacetone phosphate + Glyceraldehyde 3-phosphate  (cytosol)
   Genes: ERR2221261.contigs.RAST.CDS.3381

13. Triose-Phosphate Isomerase (TPI), EC 5.3.1.1
   Dihydroxyacetone phosphate <=> Glyceraldehyde 3-phosphate  (cytosol)
   Genes: ERR2221261.contigs.RAST.CDS.2308

14. Glyceraldehyde-3-Phosphate Dehydrogenase (GAPD), EC 1.2.1.12, 1.2.1.59
   Glyceraldehyde 3-phosphate + NAD+ + phosphate <=> 3-Phospho-D-glyceroyl phosphate + H+ + NADH  (cytosol)
   Genes: ERR2221261.contigs.RAST.CDS.895

15. Phosphoglycerate Kinase (PGK), EC 2.7.2.3
   3-Phospho-D-glycerate + ATP <=> 3-Phospho-D-glyceroyl phosphate + ADP  (cytosol)
   Genes: ERR2221261.contigs.RAST.CDS.1183

16. Fructose-Bisphosphatase (FBP), EC 3.1.3.11
   D-Fructose 1,6-bisphosphate + H2O => D-Fructose 6-phosphate + phosphate  (cytosol)
   Genes: ERR2221261.contigs.RAST.CDS.1709

17. Glucose-6-Phosphate Isomerase (PGI), EC 5.3.1.9
   D-Glucose 6-phosphate <=> D-Fructose 6-phosphate  (cytosol)
   Genes: ERR2221261.contigs.RAST.CDS.2883

18. phosphoglucomutase (PGMT2), EC 5.4.2.2
   beta D-Glucose 1-phosphate <=> beta-D-glucose 6-phosphate  (cytosol)
   Genes: ERR2221261.contigs.RAST.CDS.2884

19. Phosphoglucomutase (PGMT), EC 5.4.2.2, 5.4.2.5, 5.4.2.8
   D-Glucose 1-phosphate <=> D-Glucose 6-phosphate  (cytosol)
   Genes: ERR2221261.contigs.RAST.CDS.2184

20. ATPD-glucose 6-phosphotransferase (HEXb), EC 2.7.1.1
   ATP + beta D-glucose => ADP + beta-D-glucose 6-phosphate + H+  (cytosol)
   Genes: ERR2221261.contigs.RAST.CDS.3856 or ERR2221261.contigs.RAST.CDS.1062 or ERR2221261.contigs.RAST.CDS.4167

21. pyruvate dehydrogenase (dihydrolipoamide dehydrogenase) (PDHc), EC 1.8.1.4
   dihydrolipoamide + NAD+ => H+ + lipoamide + NADH  (cytosol)
   Genes: ERR2221261.contigs.RAST.CDS.370 or (ERR2221261.contigs.RAST.CDS.2819 or ERR2221261.contigs.RAST.CDS.742)

22. Phosphofructokinase (PFK_2), EC 2.7.1.11
   ATP + D-Tagatose 6-phosphate => ADP + H+ + D-Tagatose 1,6-biphosphate  (cytosol)
   Genes: ERR2221261.contigs.RAST.CDS.3536 or ERR2221261.contigs.RAST.CDS.2849

23. Phosphoglycerate Mutase (PGM), EC 5.4.2.1, 5.4.2.11, 5.4.2.12
   D-Glycerate 2-phosphate <=> 3-Phospho-D-glycerate  (cytosol)
   Genes: ERR2221261.contigs.RAST.CDS.568 or ERR2221261.contigs.RAST.CDS.3963